Aminoacyl-tRNA synthetases in alpha proteobacterium HIMB5

Genome GCA_000299095.1 (Alphaproteobacteria); 22 of 26 orthologous groups present.

- AlaS, Alanyl-tRNA synthetase (COG0013; EC 6.1.1.7): HIMB5_00002340 (AFS47003.1, 888 aa)
  tRNA(Ala) + L-alanine + ATP = L-alanyl-tRNA(Ala) + AMP + diphosphate
- ArgS, Arginyl-tRNA synthetase (COG0018; EC 6.1.1.19): HIMB5_00006270 (AFS47389.1, 577 aa)
  tRNA(Arg) + L-arginine + ATP = L-arginyl-tRNA(Arg) + AMP + diphosphate
- AspS, Aspartyl-tRNA synthetase (COG0173; EC 6.1.1.12): HIMB5_00003050 (AFS47074.1, 594 aa)
  tRNA(Asp) + L-aspartate + ATP = L-aspartyl-tRNA(Asp) + AMP + diphosphate
- CysS, Cysteinyl-tRNA synthetase (COG0215; EC 6.1.1.16): HIMB5_00008060 (AFS47558.1, 452 aa)
  tRNA(Cys) + L-cysteine + ATP = L-cysteinyl-tRNA(Cys) + AMP + diphosphate
- GatA, Asp-tRNAAsn/Glu-tRNAGln amidotransferase A subunit or related amidase (COG0154; EC 6.3.5.7): HIMB5_00007330 (AFS47490.1, 485 aa), HIMB5_00014600 (AFS48197.1, 442 aa)
  L-glutamyl-tRNA(Gln) + L-glutamine + ATP + H2O = L-glutaminyl-tRNA(Gln) + L-glutamate + ADP + phosphate + H(+)
- GatB, Asp-tRNAAsn/Glu-tRNAGln amidotransferase B subunit (COG0064): HIMB5_00007320 (AFS47489.1, 491 aa)
- GatC, Asp-tRNAAsn/Glu-tRNAGln amidotransferase C subunit (COG0721): HIMB5_00007340 (AFS47491.1, 95 aa)
- GlyS, Glycyl-tRNA synthetase beta subunit (COG0751; EC 6.1.1.14): HIMB5_00010370 (AFS47788.1, 688 aa)
  tRNA(Gly) + glycine + ATP = glycyl-tRNA(Gly) + AMP + diphosphate
- GlyQ, Glycyl-tRNA synthetase alpha subunit (COG0752; EC 6.1.1.14): HIMB5_00010380 (AFS47789.1, 292 aa)
  tRNA(Gly) + glycine + ATP = glycyl-tRNA(Gly) + AMP + diphosphate
- HisS, Histidyl-tRNA synthetase (COG0124; EC 6.1.1.21): HIMB5_00012250 (AFS47969.1, 464 aa)
  tRNA(His) + L-histidine + ATP = L-histidyl-tRNA(His) + AMP + diphosphate + H(+)
- IleS, Isoleucyl-tRNA synthetase (COG0060; EC 6.1.1.5): HIMB5_00000960 (AFS46869.1, 911 aa)
  tRNA(Ile) + L-isoleucine + ATP = L-isoleucyl-tRNA(Ile) + AMP + diphosphate
- LeuS, Leucyl-tRNA synthetase (COG0495; EC 6.1.1.4): HIMB5_00013600 (AFS48098.1, 410 aa), HIMB5_00013610 (AFS48099.1, 397 aa)
  tRNA(Leu) + L-leucine + ATP = L-leucyl-tRNA(Leu) + AMP + diphosphate
- LysS, Lysyl-tRNA synthetase (class I) (COG1384; EC 6.1.1.6): HIMB5_00000470 (AFS46820.1, 520 aa)
  tRNA(Lys) + L-lysine + ATP = L-lysyl-tRNA(Lys) + AMP + diphosphate
- MetG, Methionyl-tRNA synthetase (COG0143; EC 6.1.1.10): HIMB5_00006590 (AFS47419.1, 513 aa)
  tRNA(Met) + L-methionine + ATP = L-methionyl-tRNA(Met) + AMP + diphosphate
- PheS, Phenylalanyl-tRNA synthetase alpha subunit (COG0016; EC 6.1.1.20): HIMB5_00012730 (AFS48013.1, 355 aa)
  tRNA(Phe) + L-phenylalanine + ATP = L-phenylalanyl-tRNA(Phe) + AMP + diphosphate + H(+)
- PheT, Phenylalanyl-tRNA synthetase beta subunit (COG0072; EC 6.1.1.20): HIMB5_00012720 (AFS48012.1, 802 aa)
  tRNA(Phe) + L-phenylalanine + ATP = L-phenylalanyl-tRNA(Phe) + AMP + diphosphate + H(+)
- ProS, Prolyl-tRNA synthetase (COG0442; EC 6.1.1.15): HIMB5_00005590 (AFS47324.1, 444 aa)
  tRNA(Pro) + L-proline + ATP = L-prolyl-tRNA(Pro) + AMP + diphosphate
- SerS, Seryl-tRNA synthetase (COG0172; EC 6.1.1.11): HIMB5_00006350 (AFS47397.1, 419 aa)
  (1) tRNA(Ser) + L-serine + ATP = L-seryl-tRNA(Ser) + AMP + diphosphate + H(+). (2) tRNA(Sec) + L-serine + ATP = L-seryl-tRNA(Sec) + AMP + diphosphate + H(+)
- TrpS, Tryptophanyl-tRNA synthetase (COG0180; EC 6.1.1.2): HIMB5_00013410 (AFS48079.1, 334 aa)
  tRNA(Trp) + L-tryptophan + ATP = L-tryptophyl-tRNA(Trp) + AMP + diphosphate + H(+)
- TyrS, Tyrosyl-tRNA synthetase (COG0162; EC 6.1.1.1): HIMB5_00003180 (AFS47087.1, 409 aa)
  tRNA(Tyr) + L-tyrosine + ATP = L-tyrosyl-tRNA(Tyr) + AMP + diphosphate + H(+)
- ThrS, Threonyl-tRNA synthetase (COG0441; EC 6.1.1.3): HIMB5_00012770 (AFS48017.1, 638 aa)
  tRNA(Thr) + L-threonine + ATP = L-threonyl-tRNA(Thr) + AMP + diphosphate + H(+)
- ValS, Valyl-tRNA synthetase (COG0525; EC 6.1.1.9): HIMB5_00006070 (AFS47369.1, 875 aa)
  tRNA(Val) + L-valine + ATP = L-valyl-tRNA(Val) + AMP + diphosphate
Not found in this genome: AsnS (COG0017), GRS1 (COG0423), LysU (COG1190), SepRS (COG2024)
